A KEGG organism pathway
Organism: Mustela lutreola (European mink) (Eukaryotes > Animals > Mammals > Carnivora)
Genes are placed on KEGG's reference pathway by orthology. The organism may not use every step.

[Reactions]
L-Selenocysteine => L-Alanine + Hydrogen selenide. L-Selenocysteine + Reduced acceptor <=> Hydrogen selenide + L-Alanine + Acceptor (R03599, EC 4.4.1.16). Catalysed by selenocysteine lyase: SCLY (131827279).
Hydrogen selenide => Selenophosphoric acid. ATP + Hydrogen selenide + H2O <=> AMP + Selenophosphoric acid + Orthophosphate (R03595, EC 2.7.9.3). Catalysed by selenide, water dikinase: SEPHS1 (131838272), SEPHS2 (131819673).
O-Phosphoseryl-tRNA(Sec) + Selenophosphoric acid => L-Selenocysteinyl-tRNA(Sec). O-Phosphoseryl-tRNA(Sec) + Selenophosphoric acid + H2O <=> L-Selenocysteinyl-tRNA(Sec) + 2 Orthophosphate (R08224, EC 2.9.1.2). Catalysed by O-phospho-L-seryl-tRNASec:L-selenocysteinyl-tRNA synthase: SEPSECS (131825257).
Selenate => Adenylyl selenate. ATP + Selenate <=> Diphosphate + Adenylyl selenate (R04929, EC 2.7.7.4). Catalysed by 3'-phosphoadenosine 5'-phosphosulfate synthase: PAPSS2 (131828967), PAPSS1 (131829541).
Se-Methyl-L-selenocysteine => Methaneselenol. Se-Methyl-L-selenocysteine + H2O <=> Pyruvate + Ammonia + Methaneselenol (R09366, EC 4.4.1.1, 4.4.1.13). Catalysed by kynurenine---oxoglutarate transaminase / cysteine-S-conjugate beta-lyase / glutamine---phenylpyruvate transaminase: KYAT1 (131813019), KYAT3 (131809296); cystathionine gamma-lyase: CTH (131809892).
Se-Methyl-L-selenocysteine => Methylselenopyruvate. Se-Methyl-L-selenocysteine + 4-Methylthio-2-oxobutanoic acid <=> Methylselenopyruvate + L-Methionine (R09373, EC 2.6.1.-). Catalysed by kynurenine---oxoglutarate transaminase / cysteine-S-conjugate beta-lyase / glutamine---phenylpyruvate transaminase: KYAT1, KYAT3.
L-Selenocystathionine => Selenohomocysteine. L-Selenocystathionine + H2O <=> Selenohomocysteine + Ammonia + Pyruvate (R04941, EC 4.4.1.13). Catalysed by kynurenine---oxoglutarate transaminase / cysteine-S-conjugate beta-lyase / glutamine---phenylpyruvate transaminase: KYAT1, KYAT3.
Selenohomocysteine => L-Selenomethionine. Selenohomocysteine + 5-Methyltetrahydropteroyltri-L-glutamate <=> L-Selenomethionine + Tetrahydropteroyltri-L-glutamate (R09365, EC 2.1.1.13). Catalysed by 5-methyltetrahydrofolate--homocysteine methyltransferase: MTR (131829014).
L-Selenomethionine => Methaneselenol. L-Selenomethionine + H2O <=> Methaneselenol + Ammonia + 2-Oxobutanoate (R04770, EC 4.4.1.1). Catalysed by cystathionine gamma-lyase: CTH.
L-Selenomethionine => Selenomethionyl-tRNA(Met). ATP + L-Selenomethionine + tRNA(Met) <=> AMP + Diphosphate + Selenomethionyl-tRNA(Met) (R04773, EC 6.1.1.10). Catalysed by methionyl-tRNA synthetase: MARS1 (131838555), MARS2 (131827611).
Selenite => Hydrogen selenide. Hydrogen selenide + 3 NADP+ + 3 H2O <=> Selenite + 3 NADPH + 5 H+ (R03596, EC 1.8.1.9). Catalysed by thioredoxin reductase (NADPH): TXNRD1 (131839348), TXNRD2 (131811621), TXNRD3 (131824315).
L-Seryl-tRNA(Sec) => O-Phosphoseryl-tRNA(Sec). L-Seryl-tRNA(Sec) + ATP <=> O-Phosphoseryl-tRNA(Sec) + ADP (R08223, EC 2.7.1.164). Catalysed by O-phosphoseryl-tRNA(Sec) kinase: PSTK (131830591).
Methylselenic acid => Methaneselenol. 2 NADPH + 2 H+ + Methylselenic acid <=> 2 NADP+ + 2 H2O + Methaneselenol (R09372, EC 1.8.1.9). Catalysed by thioredoxin reductase (NADPH): TXNRD1, TXNRD2, TXNRD3.

[Compounds on the reference map, across all species]
Protein; L-Alanine; Hydrogen selenide; Dimethyl selenide; Selenophosphoric acid; L-Selenomethionine; Selenomethionyl-tRNA(Met); Selenite; Adenylyl selenate; L-Selenocysteine; Se-Methyl-L-selenocysteine; Se-Methylselenomethionine; gamma-Glutamyl-Se-methylselenocysteine; Selenate; Selenohomocysteine; L-Selenocystathionine; Methaneselenol; L-Seryl-tRNA(Sec); L-Selenocysteinyl-tRNA(Sec); O-Phosphoseryl-tRNA(Sec); Selenodiglutathione; Glutathioselenol; Trimethylselenonium; 1-Methylseleno-N-acetyl-D-galactosamine; Methylselenic acid; Methylselenopyruvate; Methylselenocysteine Se-oxide

The pathway described above: Selenocompound metabolism - Mustela lutreola (European mink)
KEGG pathway mlk00450
Class: Metabolism > Metabolism of other amino acids
